Fatty acid biosynthesis - Methylobacterium aquaticum
KEGG pathway maqu00061
Organism: Methylobacterium aquaticum (Prokaryotes > Bacteria > Alphaproteobacteria > Methylobacterium)
Genes are placed on KEGG's reference pathway by orthology. The organism may not use every step.
Class: Metabolism > Lipid metabolism

Fatty acid biosynthesis, elongation (module M00083, complete in this genome)
1) Acetyl-[acyl-carrier protein] + Malonyl-[acyl-carrier protein] => Acetoacetyl-[acp]. Acetyl-[acyl-carrier protein] + Malonyl-[acyl-carrier protein] <=> Acetoacetyl-[acp] + CO2 + Acyl-carrier protein (R04355, EC 2.3.1.179, 2.3.1.41). Catalysed by 3-oxoacyl-[acyl-carrier-protein] synthase I: fabB (Maq22A_c08705); 3-oxoacyl-[acyl-carrier-protein] synthase II: fabB (Maq22A_c16115), fabB (Maq22A_c16120), fabB (Maq22A_c21210).
2) Acetoacetyl-[acp] <=> (3R)-3-Hydroxybutanoyl-[acyl-carrier protein]. (3R)-3-Hydroxybutanoyl-[acyl-carrier protein] + NADP+ <=> Acetoacetyl-[acp] + NADPH + H+ (R04533, EC 1.1.1.100). Catalysed by 3-oxoacyl-[acyl-carrier protein] reductase: fabG (Maq22A_1p30250), fabG (Maq22A_2p40675), fabG (Maq22A_c01305), fabG (Maq22A_c10450), fabG (Maq22A_c13880), fabG (Maq22A_c16125), fabG (Maq22A_c16560), fabG (Maq22A_c21220), fabG (Maq22A_c24420).
3) (3R)-3-Hydroxybutanoyl-[acyl-carrier protein] <=> But-2-enoyl-[acyl-carrier protein]. (3R)-3-Hydroxybutanoyl-[acyl-carrier protein] <=> But-2-enoyl-[acyl-carrier protein] + H2O (R04428, EC 4.2.1.59). Catalysed by 3-hydroxyacyl-[acyl-carrier protein] dehydratase / trans-2-decenoyl-[acyl-carrier protein] isomerase: fabA (Maq22A_c08695); 3-hydroxyacyl-[acyl-carrier-protein] dehydratase: fabA (Maq22A_c16110), fabA (Maq22A_c20385).
4) But-2-enoyl-[acyl-carrier protein] <=> Butyryl-[acp]. Butyryl-[acp] + NAD+ <=> But-2-enoyl-[acyl-carrier protein] + NADH + H+ (R04429, EC 1.3.1.9). Catalysed by enoyl-[acyl-carrier protein] reductase I: fabI (Maq22A_c04315), fabI (Maq22A_c08710). Alternatively: Butyryl-[acp] + NADP+ <=> But-2-enoyl-[acyl-carrier protein] + NADPH + H+ (R04430, EC 1.3.1.10). Catalysed by enoyl-[acyl-carrier protein] reductase I: fabI.
5) Butyryl-[acp] + Malonyl-[acyl-carrier protein] => 3-Oxohexanoyl-[acp]. Butyryl-[acp] + Malonyl-[acyl-carrier protein] <=> 3-Oxohexanoyl-[acp] + CO2 + Acyl-carrier protein (R04952, EC 2.3.1.179, 2.3.1.41). Catalysed by 3-oxoacyl-[acyl-carrier-protein] synthase I: fabB; 3-oxoacyl-[acyl-carrier-protein] synthase II: fabB.
6) 3-Oxohexanoyl-[acp] <=> (3R)-3-Hydroxyhexanoyl-[acyl-carrier protein]. (3R)-3-Hydroxyhexanoyl-[acyl-carrier protein] + NADP+ <=> 3-Oxohexanoyl-[acp] + NADPH + H+ (R04953, EC 1.1.1.100). Catalysed by 3-oxoacyl-[acyl-carrier protein] reductase: fabG.
7) (3R)-3-Hydroxyhexanoyl-[acyl-carrier protein] <=> trans-Hex-2-enoyl-[acp]. (3R)-3-Hydroxyhexanoyl-[acyl-carrier protein] <=> trans-Hex-2-enoyl-[acp] + H2O (R04954, EC 4.2.1.59). Catalysed by 3-hydroxyacyl-[acyl-carrier protein] dehydratase / trans-2-decenoyl-[acyl-carrier protein] isomerase: fabA; 3-hydroxyacyl-[acyl-carrier-protein] dehydratase: fabA.
8) trans-Hex-2-enoyl-[acp] <=> Hexanoyl-[acp]. Hexanoyl-[acp] + NAD+ <=> trans-Hex-2-enoyl-[acp] + NADH + H+ (R04955, EC 1.3.1.9). Catalysed by enoyl-[acyl-carrier protein] reductase I: fabI. Alternatively: Hexanoyl-[acp] + NADP+ <=> trans-Hex-2-enoyl-[acp] + NADPH + H+ (R04956, EC 1.3.1.10). Catalysed by enoyl-[acyl-carrier protein] reductase I: fabI.
9) Hexanoyl-[acp] + Malonyl-[acyl-carrier protein] => 3-Oxooctanoyl-[acp]. Hexanoyl-[acp] + Malonyl-[acyl-carrier protein] <=> 3-Oxooctanoyl-[acp] + CO2 + Acyl-carrier protein (R04957, EC 2.3.1.179, 2.3.1.41). Catalysed by 3-oxoacyl-[acyl-carrier-protein] synthase I: fabB; 3-oxoacyl-[acyl-carrier-protein] synthase II: fabB.
10) 3-Oxooctanoyl-[acp] <=> (3R)-3-Hydroxyoctanoyl-[acyl-carrier protein]. (3R)-3-Hydroxyoctanoyl-[acyl-carrier protein] + NADP+ <=> 3-Oxooctanoyl-[acp] + NADPH + H+ (R04536, EC 1.1.1.100). Catalysed by 3-oxoacyl-[acyl-carrier protein] reductase: fabG.
11) (3R)-3-Hydroxyoctanoyl-[acyl-carrier protein] <=> trans-Oct-2-enoyl-[acp]. (3R)-3-Hydroxyoctanoyl-[acyl-carrier protein] <=> trans-Oct-2-enoyl-[acp] + H2O (R04537, EC 4.2.1.59). Catalysed by 3-hydroxyacyl-[acyl-carrier protein] dehydratase / trans-2-decenoyl-[acyl-carrier protein] isomerase: fabA; 3-hydroxyacyl-[acyl-carrier-protein] dehydratase: fabA.
12) trans-Oct-2-enoyl-[acp] <=> Octanoyl-[acp]. Octanoyl-[acp] + NAD+ <=> trans-Oct-2-enoyl-[acp] + NADH + H+ (R04958, EC 1.3.1.9). Catalysed by enoyl-[acyl-carrier protein] reductase I: fabI. Alternatively: Octanoyl-[acp] + NADP+ <=> trans-Oct-2-enoyl-[acp] + NADPH + H+ (R04959, EC 1.3.1.10). Catalysed by enoyl-[acyl-carrier protein] reductase I: fabI.
13) Octanoyl-[acp] + Malonyl-[acyl-carrier protein] => 3-Oxodecanoyl-[acp]. Octanoyl-[acp] + Malonyl-[acyl-carrier protein] <=> 3-Oxodecanoyl-[acp] + CO2 + Acyl-carrier protein (R04960, EC 2.3.1.179, 2.3.1.41). Catalysed by 3-oxoacyl-[acyl-carrier-protein] synthase I: fabB; 3-oxoacyl-[acyl-carrier-protein] synthase II: fabB.
14) 3-Oxodecanoyl-[acp] <=> (3R)-3-Hydroxydecanoyl-[acyl-carrier protein]. (3R)-3-Hydroxydecanoyl-[acyl-carrier protein] + NADP+ <=> 3-Oxodecanoyl-[acp] + NADPH (R04534, EC 1.1.1.100). Catalysed by 3-oxoacyl-[acyl-carrier protein] reductase: fabG.
15) (3R)-3-Hydroxydecanoyl-[acyl-carrier protein] <=> trans-Dec-2-enoyl-[acp]. (3R)-3-Hydroxydecanoyl-[acyl-carrier protein] <=> trans-Dec-2-enoyl-[acp] + H2O (R04535, EC 4.2.1.59). Catalysed by 3-hydroxyacyl-[acyl-carrier protein] dehydratase / trans-2-decenoyl-[acyl-carrier protein] isomerase: fabA; 3-hydroxyacyl-[acyl-carrier-protein] dehydratase: fabA.
16) trans-Dec-2-enoyl-[acp] <=> Decanoyl-[acp]. Decanoyl-[acp] + NAD+ <=> trans-Dec-2-enoyl-[acp] + NADH + H+ (R04961, EC 1.3.1.9). Catalysed by enoyl-[acyl-carrier protein] reductase I: fabI. Alternatively: Decanoyl-[acp] + NADP+ <=> trans-Dec-2-enoyl-[acp] + NADPH + H+ (R04962, EC 1.3.1.10). Catalysed by enoyl-[acyl-carrier protein] reductase I: fabI.
17) Decanoyl-[acp] + Malonyl-[acyl-carrier protein] => 3-Oxododecanoyl-[acp]. Decanoyl-[acp] + Malonyl-[acyl-carrier protein] <=> 3-Oxododecanoyl-[acp] + CO2 + Acyl-carrier protein (R04963, EC 2.3.1.179, 2.3.1.41). Catalysed by 3-oxoacyl-[acyl-carrier-protein] synthase I: fabB; 3-oxoacyl-[acyl-carrier-protein] synthase II: fabB.
18) 3-Oxododecanoyl-[acp] <=> (3R)-3-Hydroxydodecanoyl-[acyl-carrier protein]. (3R)-3-Hydroxydodecanoyl-[acyl-carrier protein] + NADP+ <=> 3-Oxododecanoyl-[acp] + NADPH + H+ (R04964, EC 1.1.1.100). Catalysed by 3-oxoacyl-[acyl-carrier protein] reductase: fabG.
19) (3R)-3-Hydroxydodecanoyl-[acyl-carrier protein] <=> trans-Dodec-2-enoyl-[acp]. (3R)-3-Hydroxydodecanoyl-[acyl-carrier protein] <=> trans-Dodec-2-enoyl-[acp] + H2O (R04965, EC 4.2.1.59). Catalysed by 3-hydroxyacyl-[acyl-carrier protein] dehydratase / trans-2-decenoyl-[acyl-carrier protein] isomerase: fabA; 3-hydroxyacyl-[acyl-carrier-protein] dehydratase: fabA.
20) trans-Dodec-2-enoyl-[acp] <=> Dodecanoyl-[acyl-carrier protein]. Dodecanoyl-[acyl-carrier protein] + NAD+ <=> trans-Dodec-2-enoyl-[acp] + NADH + H+ (R04724, EC 1.3.1.9). Catalysed by enoyl-[acyl-carrier protein] reductase I: fabI. Alternatively: Dodecanoyl-[acyl-carrier protein] + NADP+ <=> trans-Dodec-2-enoyl-[acp] + NADPH + H+ (R04725, EC 1.3.1.10). Catalysed by enoyl-[acyl-carrier protein] reductase I: fabI.
21) Dodecanoyl-[acyl-carrier protein] + Malonyl-[acyl-carrier protein] => 3-Oxotetradecanoyl-[acp]. Dodecanoyl-[acyl-carrier protein] + Malonyl-[acyl-carrier protein] <=> 3-Oxotetradecanoyl-[acp] + CO2 + Acyl-carrier protein (R04726, EC 2.3.1.179, 2.3.1.41). Catalysed by 3-oxoacyl-[acyl-carrier-protein] synthase I: fabB; 3-oxoacyl-[acyl-carrier-protein] synthase II: fabB.
22) 3-Oxotetradecanoyl-[acp] <=> (3R)-3-Hydroxytetradecanoyl-[acyl-carrier protein]. (3R)-3-Hydroxytetradecanoyl-[acyl-carrier protein] + NADP+ <=> 3-Oxotetradecanoyl-[acp] + NADPH + H+ (R04566, EC 1.1.1.100). Catalysed by 3-oxoacyl-[acyl-carrier protein] reductase: fabG.
23) (3R)-3-Hydroxytetradecanoyl-[acyl-carrier protein] <=> trans-Tetradec-2-enoyl-[acp]. (3R)-3-Hydroxytetradecanoyl-[acyl-carrier protein] <=> trans-Tetradec-2-enoyl-[acp] + H2O (R04568, EC 4.2.1.59). Catalysed by 3-hydroxyacyl-[acyl-carrier protein] dehydratase / trans-2-decenoyl-[acyl-carrier protein] isomerase: fabA; 3-hydroxyacyl-[acyl-carrier-protein] dehydratase: fabA.
24) trans-Tetradec-2-enoyl-[acp] <=> Tetradecanoyl-[acp]. Tetradecanoyl-[acp] + NAD+ <=> trans-Tetradec-2-enoyl-[acp] + NADH + H+ (R04966, EC 1.3.1.9). Catalysed by enoyl-[acyl-carrier protein] reductase I: fabI. Alternatively: Tetradecanoyl-[acp] + NADP+ <=> trans-Tetradec-2-enoyl-[acp] + NADPH + H+ (R04967, EC 1.3.1.10). Catalysed by enoyl-[acyl-carrier protein] reductase I: fabI.
25) Tetradecanoyl-[acp] + Malonyl-[acyl-carrier protein] => 3-Oxohexadecanoyl-[acp]. Tetradecanoyl-[acp] + Malonyl-[acyl-carrier protein] <=> 3-Oxohexadecanoyl-[acp] + CO2 + Acyl-carrier protein (R04968, EC 2.3.1.179, 2.3.1.41). Catalysed by 3-oxoacyl-[acyl-carrier-protein] synthase I: fabB; 3-oxoacyl-[acyl-carrier-protein] synthase II: fabB.
26) 3-Oxohexadecanoyl-[acp] <=> (3R)-3-Hydroxypalmitoyl-[acyl-carrier protein]. (3R)-3-Hydroxypalmitoyl-[acyl-carrier protein] + NADP+ <=> 3-Oxohexadecanoyl-[acp] + NADPH + H+ (R04543, EC 1.1.1.100). Catalysed by 3-oxoacyl-[acyl-carrier protein] reductase: fabG.
27) (3R)-3-Hydroxypalmitoyl-[acyl-carrier protein] <=> trans-Hexadec-2-enoyl-[acp]. (3R)-3-Hydroxypalmitoyl-[acyl-carrier protein] <=> trans-Hexadec-2-enoyl-[acp] + H2O (R04544, EC 4.2.1.59). Catalysed by 3-hydroxyacyl-[acyl-carrier protein] dehydratase / trans-2-decenoyl-[acyl-carrier protein] isomerase: fabA; 3-hydroxyacyl-[acyl-carrier-protein] dehydratase: fabA.
28) trans-Hexadec-2-enoyl-[acp] <=> Hexadecanoyl-[acp]. Hexadecanoyl-[acp] + NAD+ <=> trans-Hexadec-2-enoyl-[acp] + NADH + H+ (R04969, EC 1.3.1.9). Catalysed by enoyl-[acyl-carrier protein] reductase I: fabI. Alternatively: Hexadecanoyl-[acp] + NADP+ <=> trans-Hexadec-2-enoyl-[acp] + NADPH + H+ (R04970, EC 1.3.1.10). Catalysed by enoyl-[acyl-carrier protein] reductase I: fabI.

Fatty acid biosynthesis, initiation (module M00082, complete in this genome)
1) Acetyl-CoA <=> Malonyl-CoA. ATP + Acetyl-CoA + HCO3- <=> ADP + Orthophosphate + Malonyl-CoA (R00742, EC 6.4.1.2). Catalysed by acetyl-CoA carboxylase, biotin carboxylase subunit: accC (Maq22A_2p41215), accC (Maq22A_c14860); acetyl-CoA carboxylase carboxyl transferase subunit alpha: accA (Maq22A_c24390); acetyl-CoA carboxylase carboxyl transferase subunit beta: accD (Maq22A_c24995); acetyl-CoA carboxylase biotin carboxyl carrier protein: accB (Maq22A_2p41205), accB (Maq22A_c14865).
2) Malonyl-CoA => Malonyl-[acyl-carrier protein]. Malonyl-CoA + Acyl-carrier protein <=> CoA + Malonyl-[acyl-carrier protein] (R01626, EC 2.3.1.39). Catalysed by [acyl-carrier-protein] S-malonyltransferase: fabD (Maq22A_c21225).
3) From the substrate of step 1: Acetyl-CoA => Acetyl-[acyl-carrier protein]. Reaction R01624. No gene is listed for this step.
4) Acetyl-[acyl-carrier protein] + Malonyl-[acyl-carrier protein] => Acetoacetyl-[acp]. Reaction R04355 (fabB), as in step 1 of module M00083.
Alternative to steps 3-4: Acetyl-CoA + Malonyl-[acyl-carrier protein] => Acetoacetyl-[acp]. Acetyl-CoA + Malonyl-[acyl-carrier protein] <=> Acetoacetyl-[acp] + CoA + CO2 (R10707, EC 2.3.1.180). Catalysed by 3-oxoacyl-[acyl-carrier-protein] synthase III: fabH (Maq22A_c09080).

Further reactions
Hexadecanoic acid => Palmitoyl-CoA. ATP + Hexadecanoic acid + CoA <=> AMP + Palmitoyl-CoA + Diphosphate (R01280, EC 6.2.1.3). Catalysed by long-chain-fatty-acid---CoA ligase: faa1 (Maq22A_c01525), caiC (Maq22A_c24630).
Acyl-[acyl-carrier protein] + Malonyl-[acyl-carrier protein] => 3-Oxoacyl-[acyl-carrier protein]. Acyl-[acyl-carrier protein] + Malonyl-[acyl-carrier protein] <=> 3-Oxoacyl-[acyl-carrier protein] + CO2 + Acyl-carrier protein (R02768, EC 2.3.1.179, 2.3.1.41). Catalysed by 3-oxoacyl-[acyl-carrier-protein] synthase I: fabB; 3-oxoacyl-[acyl-carrier-protein] synthase II: fabB.
3-Oxoacyl-[acyl-carrier protein] <=> (3R)-3-Hydroxyacyl-[acyl-carrier protein]. (3R)-3-Hydroxyacyl-[acyl-carrier protein] + NADP+ <=> 3-Oxoacyl-[acyl-carrier protein] + NADPH + H+ (R02767, EC 1.1.1.100). Catalysed by 3-oxoacyl-[acyl-carrier protein] reductase: fabG.
(3R)-3-Hydroxyacyl-[acyl-carrier protein] <=> trans-2,3-Dehydroacyl-[acyl-carrier protein]. (3R)-3-Hydroxyacyl-[acyl-carrier protein] <=> trans-2,3-Dehydroacyl-[acyl-carrier protein] + H2O (R10208, EC 4.2.1.59). Catalysed by 3-hydroxyacyl-[acyl-carrier protein] dehydratase / trans-2-decenoyl-[acyl-carrier protein] isomerase: fabA; 3-hydroxyacyl-[acyl-carrier-protein] dehydratase: fabA.
trans-2,3-Dehydroacyl-[acyl-carrier protein] <=> Acyl-[acyl-carrier protein]. Acyl-[acyl-carrier protein] + NAD+ <=> trans-2,3-Dehydroacyl-[acyl-carrier protein] + NADH + H+ (R01403, EC 1.3.1.9). Catalysed by enoyl-[acyl-carrier protein] reductase I: fabI.
trans-2,3-Dehydroacyl-[acyl-carrier protein] <=> Acyl-[acyl-carrier protein]. Acyl-[acyl-carrier protein] + NADP+ <=> trans-2,3-Dehydroacyl-[acyl-carrier protein] + NADPH + H+ (R01404, EC 1.3.1.10). Catalysed by enoyl-[acyl-carrier protein] reductase I: fabI.
Hexadecanoyl-[acp] + Malonyl-[acyl-carrier protein] => 3-Oxostearoyl-[acp]. Hexadecanoyl-[acp] + Malonyl-[acyl-carrier protein] <=> 3-Oxostearoyl-[acp] + Acyl-carrier protein + CO2 (R07762, EC 2.3.1.179, 2.3.1.41). Catalysed by 3-oxoacyl-[acyl-carrier-protein] synthase I: fabB; 3-oxoacyl-[acyl-carrier-protein] synthase II: fabB.
3-Oxostearoyl-[acp] <=> (3R)-3-Hydroxyoctadecanoyl-[acyl-carrier protein]. 3-Oxostearoyl-[acp] + NADPH + H+ <=> (3R)-3-Hydroxyoctadecanoyl-[acyl-carrier protein] + NADP+ (R07763, EC 1.1.1.100). Catalysed by 3-oxoacyl-[acyl-carrier protein] reductase: fabG.
(3R)-3-Hydroxyoctadecanoyl-[acyl-carrier protein] <=> (2E)-Octadecenoyl-[acp]. (3R)-3-Hydroxyoctadecanoyl-[acyl-carrier protein] <=> (2E)-Octadecenoyl-[acp] + H2O (R07764, EC 2.3.1.-, 4.2.1.-). Catalysed by 3-hydroxyacyl-[acyl-carrier-protein] dehydratase: fabA.
(2E)-Octadecenoyl-[acp] <=> Octadecanoyl-[acyl-carrier protein]. (2E)-Octadecenoyl-[acp] + NADH + H+ <=> Octadecanoyl-[acyl-carrier protein] + NAD+ (R07765, EC 1.3.1.9). Catalysed by enoyl-[acyl-carrier protein] reductase I: fabI.
trans-Dec-2-enoyl-[acp] <=> cis-Dec-3-enoyl-[acp] (R07639, EC 5.3.3.14). Catalysed by 3-hydroxyacyl-[acyl-carrier protein] dehydratase / trans-2-decenoyl-[acyl-carrier protein] isomerase: fabA.
Long-chain fatty acid => Long-chain acyl-CoA. ATP + Long-chain fatty acid + CoA <=> AMP + Diphosphate + Long-chain acyl-CoA (R00390, EC 6.2.1.3). Catalysed by long-chain-fatty-acid---CoA ligase: faa1, caiC.

Other genes on the map
Maq22A_c16170: acyl carrier protein [K02078]
acpP (Maq22A_c21215): acyl carrier protein [K02078]

Compounds on the reference map, across all species
Acetyl-CoA; Malonyl-CoA; Palmitoyl-CoA; Acyl-[acyl-carrier protein]; Acyl-carrier protein; Hexadecanoic acid; Malonate; Long-chain fatty acid; 3-Oxoacyl-[acyl-carrier protein]; trans-2,3-Dehydroacyl-[acyl-carrier protein]; (9Z)-Octadecenoic acid; Oleoyl-[acyl-carrier protein]; Malonyl-[acyl-carrier protein]; (3R)-3-Hydroxyacyl-[acyl-carrier protein]; Octadecanoic acid; Decanoic acid; Dodecanoic acid; Long-chain acyl-CoA; Acetyl-[acyl-carrier protein]; Octadecanoyl-[acyl-carrier protein]; cis-Dec-3-enoyl-[acp]; But-2-enoyl-[acyl-carrier protein]; (3R)-3-Hydroxybutanoyl-[acyl-carrier protein]; (3R)-3-Hydroxydecanoyl-[acyl-carrier protein]; (3R)-3-Hydroxyoctanoyl-[acyl-carrier protein]; (3R)-3-Hydroxypalmitoyl-[acyl-carrier protein]; (3R)-3-Hydroxytetradecanoyl-[acyl-carrier protein]; Dodecanoyl-[acyl-carrier protein]; Acetoacetyl-[acp]; Butyryl-[acp]; 3-Oxohexanoyl-[acp]; (3R)-3-Hydroxyhexanoyl-[acyl-carrier protein]; trans-Hex-2-enoyl-[acp]; Hexanoyl-[acp]; 3-Oxooctanoyl-[acp]; trans-Oct-2-enoyl-[acp]; Octanoyl-[acp]; 3-Oxodecanoyl-[acp]; trans-Dec-2-enoyl-[acp]; Decanoyl-[acp]; 3-Oxododecanoyl-[acp]; (3R)-3-Hydroxydodecanoyl-[acyl-carrier protein]; trans-Dodec-2-enoyl-[acp]; 3-Oxotetradecanoyl-[acp]; trans-Tetradec-2-enoyl-[acp]; Tetradecanoyl-[acp]; 3-Oxohexadecanoyl-[acp]; trans-Hexadec-2-enoyl-[acp]; Hexadecanoyl-[acp]; Octanoic acid; Tetradecanoic acid; (9Z)-Hexadecenoic acid; 3-Oxostearoyl-[acp]; (3R)-3-Hydroxyoctadecanoyl-[acyl-carrier protein]; (2E)-Octadecenoyl-[acp]; Hexadecenoyl-[acyl-carrier protein]; Long-chain acyl-[acyl-carrier protein]; n-7 Unsaturated acyl-[acyl-carrier protein]

Modules complete in this genome
beta-Oxidation, acyl-CoA synthesis (M00086)
Fatty acid biosynthesis, initiation (M00082)
Fatty acid biosynthesis, elongation (M00083)

Related pathways
Citrate cycle (TCA cycle); Fatty acid degradation; beta-Alanine metabolism; Glycerolipid metabolism; Glycerophospholipid metabolism; Pyruvate metabolism; Lipoic acid metabolism
